Organism: Rubellimicrobium thermophilum DSM 16684. Proteins placed by automatic annotation (unreviewed entries).

Sub-pathway: L-threonine from L-aspartate
Step 1 of 5: aspartate kinase (EC 2.7.2.4). Genes: ruthe_03323 (S9S823)
  L-aspartate + ATP = 4-phospho-L-aspartate + ADP [RHEA:23776]
Step 2 of 5: aspartate-semialdehyde dehydrogenase (EC 1.2.1.11). Genes: asd (ruthe_01686, S9R1I9)
  L-aspartate 4-semialdehyde + phosphate + NADP(+) = 4-phospho-L-aspartate + NADPH + H(+) [RHEA:24284]
Step 5 of 5: threonine synthase (EC 4.2.3.1). Genes: ruthe_00458 (S9R5W8)
  O-phospho-L-homoserine + H2O = L-threonine + phosphate [RHEA:10840]

Not placed at a step:
Other members. Genes: ruthe_01332 (S9R3M8)

Pathway: L-threonine biosynthesis (amino-acid biosynthesis) in Rubellimicrobium thermophilum DSM 16684.
